BGIOSGA019621 targets
Oryza sativa Indica Group, PlantRegMap

Method: promoter scan with the factor's binding motif, no further support

Genes with the motif in their promoter (652):
BGIOSGA036851, BGIOSGA036724, BGIOSGA006108, BGIOSGA030649, BGIOSGA027548, BGIOSGA034473, BGIOSGA004345, BGIOSGA023671, BGIOSGA035322, BGIOSGA022836, BGIOSGA027532, BGIOSGA029064, BGIOSGA015727, BGIOSGA026502, BGIOSGA033937, BGIOSGA023762, BGIOSGA017666, BGIOSGA035763, BGIOSGA009013, BGIOSGA005283, BGIOSGA016241, BGIOSGA028532, BGIOSGA033524, BGIOSGA024019, BGIOSGA019146,
BGIOSGA007835, BGIOSGA020245, BGIOSGA007365, BGIOSGA023948, BGIOSGA035718, BGIOSGA026015, BGIOSGA019522, BGIOSGA010980, BGIOSGA028254, BGIOSGA021102, BGIOSGA021789, BGIOSGA036147, BGIOSGA022237, BGIOSGA005481, BGIOSGA039527, BGIOSGA030123, BGIOSGA023144, BGIOSGA035004, BGIOSGA033348, BGIOSGA008771, BGIOSGA034099, BGIOSGA029183, BGIOSGA025719, BGIOSGA025240, BGIOSGA020698,
BGIOSGA000215, BGIOSGA024235, BGIOSGA003153, BGIOSGA021408, BGIOSGA037716, BGIOSGA019346, BGIOSGA018168, BGIOSGA020705, BGIOSGA031558, BGIOSGA032296, BGIOSGA033669, BGIOSGA018841, BGIOSGA024890, BGIOSGA005834, BGIOSGA000366, BGIOSGA006392, BGIOSGA035833, BGIOSGA038747, BGIOSGA023086, BGIOSGA013511, BGIOSGA014867, BGIOSGA025621, BGIOSGA027429, BGIOSGA020367, BGIOSGA031578,
BGIOSGA000629, BGIOSGA007560, BGIOSGA006103, BGIOSGA024191, BGIOSGA032397, BGIOSGA028871, BGIOSGA012804, BGIOSGA011368, BGIOSGA003848, BGIOSGA033079, BGIOSGA028641, BGIOSGA014793, BGIOSGA019860, BGIOSGA002509, BGIOSGA011436, BGIOSGA003557, BGIOSGA003123, BGIOSGA028453, BGIOSGA025894, BGIOSGA035275, BGIOSGA014449, BGIOSGA037680, BGIOSGA036110, BGIOSGA006234, BGIOSGA016229,
BGIOSGA027985, BGIOSGA011211, BGIOSGA035273, BGIOSGA020459, BGIOSGA038612, BGIOSGA018900, BGIOSGA022333, BGIOSGA022634, BGIOSGA014284, BGIOSGA031781, BGIOSGA005127, BGIOSGA008732, BGIOSGA020770, BGIOSGA015989, BGIOSGA007998, BGIOSGA031566, BGIOSGA026202, BGIOSGA033469, BGIOSGA027884, BGIOSGA019266, BGIOSGA030033, BGIOSGA004851, BGIOSGA013071, BGIOSGA013558, BGIOSGA023317,
BGIOSGA016300, BGIOSGA030625, BGIOSGA037151, BGIOSGA018569, BGIOSGA024614, BGIOSGA027536, BGIOSGA029339, BGIOSGA016678, BGIOSGA007684, BGIOSGA009980, BGIOSGA021793, BGIOSGA006492, BGIOSGA035007, BGIOSGA034801, BGIOSGA005428, BGIOSGA011158, BGIOSGA001798, BGIOSGA011654, BGIOSGA009420, BGIOSGA025208, BGIOSGA025005, BGIOSGA029999, BGIOSGA007124, BGIOSGA004180, BGIOSGA024674,
BGIOSGA034034, BGIOSGA003751, BGIOSGA019319, BGIOSGA037964, BGIOSGA033602, BGIOSGA004874, BGIOSGA030502, BGIOSGA003395, BGIOSGA023959, BGIOSGA018649, BGIOSGA002484, BGIOSGA008835, BGIOSGA028074, BGIOSGA021800, BGIOSGA027317, BGIOSGA010493, BGIOSGA033755, BGIOSGA027821, BGIOSGA012643, BGIOSGA007568, BGIOSGA007163, BGIOSGA031771, BGIOSGA013154, BGIOSGA018775, BGIOSGA024569,
BGIOSGA015308, BGIOSGA039278, BGIOSGA035766, BGIOSGA016584, BGIOSGA037146, BGIOSGA022879, BGIOSGA034398, BGIOSGA035751, BGIOSGA026480, BGIOSGA032972, BGIOSGA024008, BGIOSGA001724, BGIOSGA008998, BGIOSGA035642, BGIOSGA035413, BGIOSGA029291, BGIOSGA021976, BGIOSGA001170, BGIOSGA035877, BGIOSGA011790, BGIOSGA005057, BGIOSGA027343, BGIOSGA011288, BGIOSGA025687, BGIOSGA019036,
BGIOSGA009591, BGIOSGA013697, BGIOSGA034802, BGIOSGA023708, BGIOSGA013884, BGIOSGA008337, BGIOSGA036598, BGIOSGA011671, BGIOSGA029179, BGIOSGA035354, BGIOSGA039121, BGIOSGA024327, BGIOSGA037066, BGIOSGA005148, BGIOSGA023389, BGIOSGA001634, BGIOSGA006302, BGIOSGA020643, BGIOSGA004008, BGIOSGA023552, BGIOSGA027946, BGIOSGA024117, BGIOSGA035617, BGIOSGA037967, BGIOSGA005235,
BGIOSGA021857, BGIOSGA003798, BGIOSGA009079, BGIOSGA034467, BGIOSGA010559, BGIOSGA005088, BGIOSGA034935, BGIOSGA034564, BGIOSGA027323, BGIOSGA032345, BGIOSGA029033, BGIOSGA028135, BGIOSGA018174, BGIOSGA017107, BGIOSGA038168, BGIOSGA009521, BGIOSGA030125, BGIOSGA014799, BGIOSGA031739, BGIOSGA003408, BGIOSGA012025, BGIOSGA018995, BGIOSGA025936, BGIOSGA001694, BGIOSGA032857,
BGIOSGA017913, BGIOSGA021675, BGIOSGA025874, BGIOSGA030668, BGIOSGA040460, BGIOSGA021170, BGIOSGA027360, BGIOSGA037628, BGIOSGA007117, BGIOSGA004780, BGIOSGA000802, BGIOSGA021601, BGIOSGA004248, BGIOSGA027240, BGIOSGA034263, BGIOSGA029014, BGIOSGA021169, BGIOSGA026084, BGIOSGA019698, BGIOSGA036016, BGIOSGA020451, BGIOSGA007367, BGIOSGA018075, BGIOSGA007609, BGIOSGA007937,
BGIOSGA013361, BGIOSGA029551, BGIOSGA018261, BGIOSGA040474, BGIOSGA032385, BGIOSGA037746, BGIOSGA034178, BGIOSGA040043, BGIOSGA029158, BGIOSGA008269, BGIOSGA005512, BGIOSGA019828, BGIOSGA033421, BGIOSGA030933, BGIOSGA000201, BGIOSGA012693, BGIOSGA035111, BGIOSGA007557, BGIOSGA036018, BGIOSGA020225, BGIOSGA038540, BGIOSGA003086, BGIOSGA031950, BGIOSGA001635, BGIOSGA037542,
BGIOSGA035760, BGIOSGA016940, BGIOSGA000217, BGIOSGA001330, BGIOSGA031853, BGIOSGA006175, BGIOSGA010982, BGIOSGA014343, BGIOSGA034561, BGIOSGA005155, BGIOSGA021686, BGIOSGA033423, BGIOSGA025251, BGIOSGA023857, BGIOSGA022740, BGIOSGA034758, BGIOSGA004529, BGIOSGA011697, BGIOSGA002014, BGIOSGA019920, BGIOSGA039697, BGIOSGA014390, BGIOSGA031590, BGIOSGA029986, BGIOSGA032439,
BGIOSGA021685, BGIOSGA010918, BGIOSGA039763, BGIOSGA025727, BGIOSGA031441, BGIOSGA025770, BGIOSGA009057, BGIOSGA034377, BGIOSGA015622, BGIOSGA024721, BGIOSGA022036, BGIOSGA000508, BGIOSGA018996, BGIOSGA016183, BGIOSGA026653, BGIOSGA036184, BGIOSGA002465, BGIOSGA027830, BGIOSGA028669, BGIOSGA007944, BGIOSGA028340, BGIOSGA005195, BGIOSGA007079, BGIOSGA016828, BGIOSGA028324,
BGIOSGA015293, BGIOSGA013218, BGIOSGA002974, BGIOSGA008756, BGIOSGA031674, BGIOSGA013940, BGIOSGA018183, BGIOSGA009691, BGIOSGA001532, BGIOSGA018225, BGIOSGA038188, BGIOSGA028188, BGIOSGA015004, BGIOSGA035511, BGIOSGA022253, BGIOSGA035888, BGIOSGA028164, BGIOSGA018758, BGIOSGA031975, BGIOSGA037660, BGIOSGA032515, BGIOSGA038395, BGIOSGA016093, BGIOSGA003506, BGIOSGA019911,
BGIOSGA022010, BGIOSGA031584, BGIOSGA017738, BGIOSGA015209, BGIOSGA036486, BGIOSGA019270, BGIOSGA036005, BGIOSGA034156, BGIOSGA027297, BGIOSGA035673, BGIOSGA023331, BGIOSGA033094, BGIOSGA007834, BGIOSGA021988, BGIOSGA025860, BGIOSGA028011, BGIOSGA017596, BGIOSGA021859, BGIOSGA033774, BGIOSGA027470, BGIOSGA023433, BGIOSGA007096, BGIOSGA021212, BGIOSGA040456, BGIOSGA000596,
BGIOSGA017298, BGIOSGA009014, BGIOSGA033754, BGIOSGA011244, BGIOSGA031812, BGIOSGA001467, BGIOSGA018146, BGIOSGA031815, BGIOSGA021442, BGIOSGA034931, BGIOSGA001978, BGIOSGA037469, BGIOSGA003740, BGIOSGA023802, BGIOSGA028764, BGIOSGA000131, BGIOSGA001001, BGIOSGA033749, BGIOSGA034463, BGIOSGA027463, BGIOSGA020918, BGIOSGA034896, BGIOSGA003913, BGIOSGA015510, BGIOSGA027231,
BGIOSGA038592, BGIOSGA013711, BGIOSGA007596, BGIOSGA013733, BGIOSGA019573, BGIOSGA016794, BGIOSGA026210, BGIOSGA033392, BGIOSGA035060, BGIOSGA037990, BGIOSGA038803, BGIOSGA008593, BGIOSGA009706, BGIOSGA023393, BGIOSGA010622, BGIOSGA004654, BGIOSGA034936, BGIOSGA020846, BGIOSGA002851, BGIOSGA031998, BGIOSGA020637, BGIOSGA010663, BGIOSGA017132, BGIOSGA035422, BGIOSGA009337,
BGIOSGA032199, BGIOSGA039485, BGIOSGA020630, BGIOSGA016895, BGIOSGA037896, BGIOSGA029195, BGIOSGA035884, BGIOSGA000084, BGIOSGA030227, BGIOSGA002459, BGIOSGA031489, BGIOSGA007415, BGIOSGA018584, BGIOSGA007559, BGIOSGA035314, BGIOSGA020831, BGIOSGA027493, BGIOSGA036084, BGIOSGA006128, BGIOSGA033111, BGIOSGA001464, BGIOSGA038152, BGIOSGA026874, BGIOSGA036541, BGIOSGA015757,
BGIOSGA016699, BGIOSGA034760, BGIOSGA018706, BGIOSGA002700, BGIOSGA006169, BGIOSGA001178, BGIOSGA018705, BGIOSGA027655, BGIOSGA020221, BGIOSGA039463, BGIOSGA020305, BGIOSGA019240, BGIOSGA027373, BGIOSGA019041, BGIOSGA009015, BGIOSGA016653, BGIOSGA010475, BGIOSGA003219, BGIOSGA000578, BGIOSGA006343, BGIOSGA027624, BGIOSGA026216, BGIOSGA035631, BGIOSGA023830, BGIOSGA040621,
BGIOSGA024481, BGIOSGA027164, BGIOSGA024267, BGIOSGA005644, BGIOSGA013759, BGIOSGA027516, BGIOSGA031478, BGIOSGA002407, BGIOSGA037041, BGIOSGA036652, BGIOSGA006520, BGIOSGA001782, BGIOSGA004829, BGIOSGA005024, BGIOSGA033977, BGIOSGA025114, BGIOSGA032951, BGIOSGA037681, BGIOSGA029323, BGIOSGA029021, BGIOSGA022696, BGIOSGA009601, BGIOSGA001465, BGIOSGA023510, BGIOSGA000601,
BGIOSGA005316, BGIOSGA002713, BGIOSGA004993, BGIOSGA012201, BGIOSGA012310, BGIOSGA034996, BGIOSGA022585, BGIOSGA024885, BGIOSGA019459, BGIOSGA026976, BGIOSGA006796, BGIOSGA037599, BGIOSGA000333, BGIOSGA014536, BGIOSGA010600, BGIOSGA032466, BGIOSGA008433, BGIOSGA026556, BGIOSGA000027, BGIOSGA035084, BGIOSGA002426, BGIOSGA007749, BGIOSGA019017, BGIOSGA009810, BGIOSGA029299,
BGIOSGA006139, BGIOSGA003640, BGIOSGA035432, BGIOSGA037087, BGIOSGA005185, BGIOSGA037441, BGIOSGA028815, BGIOSGA007266, BGIOSGA037636, BGIOSGA015804, BGIOSGA017017, BGIOSGA002813, BGIOSGA022845, BGIOSGA010162, BGIOSGA033836, BGIOSGA018141, BGIOSGA032611, BGIOSGA011470, BGIOSGA038109, BGIOSGA020452, BGIOSGA010146, BGIOSGA024783, BGIOSGA019523, BGIOSGA018724, BGIOSGA012168,
BGIOSGA016153, BGIOSGA008420, BGIOSGA001629, BGIOSGA010608, BGIOSGA017288, BGIOSGA036476, BGIOSGA027371, BGIOSGA006612, BGIOSGA014769, BGIOSGA032471, BGIOSGA021452, BGIOSGA036529, BGIOSGA016932, BGIOSGA022376, BGIOSGA020623, BGIOSGA007917, BGIOSGA040455, BGIOSGA011270, BGIOSGA021426, BGIOSGA000900, BGIOSGA018832, BGIOSGA012328, BGIOSGA012841, BGIOSGA031451, BGIOSGA011732,
BGIOSGA025803, BGIOSGA007359, BGIOSGA026998, BGIOSGA037421, BGIOSGA023043, BGIOSGA033476, BGIOSGA023929, BGIOSGA029514, BGIOSGA021892, BGIOSGA040672, BGIOSGA035584, BGIOSGA008396, BGIOSGA018744, BGIOSGA024044, BGIOSGA010358, BGIOSGA006180, BGIOSGA003523, BGIOSGA021291, BGIOSGA038113, BGIOSGA036179, BGIOSGA035396, BGIOSGA036886, BGIOSGA003926, BGIOSGA028697, BGIOSGA036585,
BGIOSGA025645, BGIOSGA026729, BGIOSGA022173, BGIOSGA021396, BGIOSGA037511, BGIOSGA038293, BGIOSGA019029, BGIOSGA003279, BGIOSGA039309, BGIOSGA015248, BGIOSGA029188, BGIOSGA002670, BGIOSGA019476, BGIOSGA027230, BGIOSGA037122, BGIOSGA022679, BGIOSGA004624, BGIOSGA005636, BGIOSGA038214, BGIOSGA006260, BGIOSGA014662, BGIOSGA034084, BGIOSGA009948, BGIOSGA002582, BGIOSGA024387,
BGIOSGA012075, BGIOSGA036621
